One subsystem of EMBL GEMs Siphonobacter aquaeclarae DSM 21668, a genome-scale metabolic model of Siphonobacter aquaeclarae DSM 21668: 6 reactions and 5 genes.
The model file names no subsystems; reactions are grouped by the subsystem or pathway that their identifiers have in BiGG, VMH, KEGG or MetaCyc, so a group may be only a fragment of its pathway.

1. L-alanine dehydrogenase, EC 1.4.1.1
   L-Alanine + H2O + NAD+ => H+ + NADH + Ammonium + Pyruvate  (cytosol)
   Genes: WP_093205895.1

2. Carboxyspermidine dehydrogenase, EC 1.5.1.43
   L-Aspartate 4-semialdehyde + H+ + NADPH + Putrescine => H2O + NADP+ + Carboxyspermidine  (cytosol)
   Genes: WP_093205231.1

3. Carboxynorspermidine decarboxylase, EC 4.1.1.96
   H+ + Carboxyspermidine => CO2 + Spermidine  (cytosol)
   Genes: WP_093205253.1

4. PUTA3, EC 1.2.1.88
   L-Glutamate 5-semialdehyde + H2O + NAD+ => L-Glutamate + 2 H+ + NADH  (cytosol)
   Genes: WP_093208660.1

5. Ornithine transacetylase, EC 2.3.1.35
   N2-Acetyl-L-ornithine + L-Glutamate <=> N-Acetyl-L-glutamate + Ornithine  (cytosol)
   Genes: WP_093200171.1

6. Phosphoserine:homoserine phosphotransferase
   L-Homoserine + O-Phospho-L-serine => O-Phospho-L-homoserine + L-Serine  (cytosol)

Genes: WP_093205895.1, WP_093205253.1, WP_093205231.1, WP_093200171.1, WP_093208660.1

Subsystem: Amino Acid Metabolism